# Protein homeostasis > ubiquitin-proteasome system > ubiquitin-fold protein deconjugation > ubiquitin deconjugation > UBP deubiquitinase activities

Organism: Actinidia chinensis
Source: MapMan bin assignment (PLAZA 5.0)

Protein homeostasis > ubiquitin-proteasome system > ubiquitin-fold protein deconjugation > ubiquitin deconjugation > UBP deubiquitinase activities > deubiquitinase (UBP1-2) (2):
- Actinidia11416
- Actinidia27226

Protein homeostasis > ubiquitin-proteasome system > ubiquitin-fold protein deconjugation > ubiquitin deconjugation > UBP deubiquitinase activities > deubiquitinase (UBP25) (1):
- Actinidia18811

Protein homeostasis > ubiquitin-proteasome system > ubiquitin-fold protein deconjugation > ubiquitin deconjugation > UBP deubiquitinase activities > deubiquitinase (UBP26) (2):
Actinidia25724, Actinidia03322

Protein homeostasis > ubiquitin-proteasome system > ubiquitin-fold protein deconjugation > ubiquitin deconjugation > UBP deubiquitinase activities > deubiquitinase (UBP3-4) (5):
- Actinidia06561
- Actinidia20010
- Actinidia28055
- Actinidia28236
- Actinidia28860

Protein homeostasis > ubiquitin-proteasome system > ubiquitin-fold protein deconjugation > ubiquitin deconjugation > UBP deubiquitinase activities > deubiquitinase (UBP5/8-11) (6):
Actinidia04191 Actinidia04192 Actinidia11652 Actinidia23134 Actinidia37511 Actinidia37764

Protein homeostasis > ubiquitin-proteasome system > ubiquitin-fold protein deconjugation > ubiquitin deconjugation > UBP deubiquitinase activities > deubiquitinase (UBP6-7) (2):
Actinidia09020, Actinidia39122

Protein homeostasis > ubiquitin-proteasome system > ubiquitin-fold protein deconjugation > ubiquitin deconjugation > UBP deubiquitinase activities > deubiquitinase (UBP12-13) (6):
- Actinidia06194
- Actinidia06351
- Actinidia06684
- Actinidia34740
- Actinidia37785
- Actinidia38955

Protein homeostasis > ubiquitin-proteasome system > ubiquitin-fold protein deconjugation > ubiquitin deconjugation > UBP deubiquitinase activities > deubiquitinase (UBP15-21) (6):
- Actinidia06438
- Actinidia30822
- Actinidia12844
- Actinidia10378
- Actinidia04587
- Actinidia29620

Protein homeostasis > ubiquitin-proteasome system > ubiquitin-fold protein deconjugation > ubiquitin deconjugation > UBP deubiquitinase activities > deubiquitinase (UBP22) (2):
Actinidia14138 Actinidia23117

Protein homeostasis > ubiquitin-proteasome system > ubiquitin-fold protein deconjugation > ubiquitin deconjugation > UBP deubiquitinase activities > deubiquitinase (UBP23) (1):
- Actinidia04295

Protein homeostasis > ubiquitin-proteasome system > ubiquitin-fold protein deconjugation > ubiquitin deconjugation > UBP deubiquitinase activities > deubiquitinase (UBP24) (3):
- Actinidia06930
- Actinidia06274
- Actinidia16351

Identifier: 19.2.3.1.1
Parent bin: Protein homeostasis > ubiquitin-proteasome system > ubiquitin-fold protein deconjugation > ubiquitin deconjugation
Child terms with annotated genes: Protein homeostasis > ubiquitin-proteasome system > ubiquitin-fold protein deconjugation > ubiquitin deconjugation > UBP deubiquitinase activities > deubiquitinase (UBP1-2) (2); Protein homeostasis > ubiquitin-proteasome system > ubiquitin-fold protein deconjugation > ubiquitin deconjugation > UBP deubiquitinase activities > deubiquitinase (UBP25) (1); Protein homeostasis > ubiquitin-proteasome system > ubiquitin-fold protein deconjugation > ubiquitin deconjugation > UBP deubiquitinase activities > deubiquitinase (UBP26) (2); Protein homeostasis > ubiquitin-proteasome system > ubiquitin-fold protein deconjugation > ubiquitin deconjugation > UBP deubiquitinase activities > deubiquitinase (UBP3-4) (5); Protein homeostasis > ubiquitin-proteasome system > ubiquitin-fold protein deconjugation > ubiquitin deconjugation > UBP deubiquitinase activities > deubiquitinase (UBP5/8-11) (6); Protein homeostasis > ubiquitin-proteasome system > ubiquitin-fold protein deconjugation > ubiquitin deconjugation > UBP deubiquitinase activities > deubiquitinase (UBP6-7) (2); Protein homeostasis > ubiquitin-proteasome system > ubiquitin-fold protein deconjugation > ubiquitin deconjugation > UBP deubiquitinase activities > deubiquitinase (UBP12-13) (6); Protein homeostasis > ubiquitin-proteasome system > ubiquitin-fold protein deconjugation > ubiquitin deconjugation > UBP deubiquitinase activities > deubiquitinase (UBP15-21) (6); Protein homeostasis > ubiquitin-proteasome system > ubiquitin-fold protein deconjugation > ubiquitin deconjugation > UBP deubiquitinase activities > deubiquitinase (UBP22) (2); Protein homeostasis > ubiquitin-proteasome system > ubiquitin-fold protein deconjugation > ubiquitin deconjugation > UBP deubiquitinase activities > deubiquitinase (UBP23) (1); Protein homeostasis > ubiquitin-proteasome system > ubiquitin-fold protein deconjugation > ubiquitin deconjugation > UBP deubiquitinase activities > deubiquitinase (UBP24) (3)
